Organism: Chryseobacterium flavum. Proteins placed by automatic annotation (unreviewed entries).

Sub-pathway: sn-glycerol 3-phosphate from glycerol
Step 1 of 1: glycerol kinase (EC 2.7.1.30). Genes: glpK (DRF59_02505, A0A3D9CT46)
  glycerol + ATP = sn-glycerol 3-phosphate + ADP + H(+) [RHEA:21644]

Pathway: glycerol degradation via glycerol kinase pathway (polyol metabolism) in Chryseobacterium flavum.
